Cellular respiration > glycolysis > cytosolic glycolysis > phosphofructokinase activities > pyrophosphate-dependent phosphofructokinase
Triticum aestivum, MapMan bin assignment (PLAZA 5.0)

Identifier: 2.1.1.1.2
Parent bin: Cellular respiration > glycolysis > cytosolic glycolysis > phosphofructokinase activities

Genes assigned to this bin (12):
LOC123102428, LOC123150564, LOC123119629, LOC123167365, LOC123145278, LOC123149506, LOC123160787, LOC123110593, LOC123164678, LOC123128178, LOC123156552, LOC123137988
